A KEGG organism pathway
Organism: Ciona intestinalis (yellow sea squirt) (Eukaryotes > Animals > other Chordates > Tunicates)
Projected from a reference pathway through KEGG orthologs, so not all of it need apply to this organism.

## Reactions
- Phosphatidylcholine <=> Arachidonate. Phosphatidylcholine + H2O <=> 1-Acyl-sn-glycero-3-phosphocholine + Arachidonate (R01317, EC 3.1.1.4). Catalysed by secretory phospholipase A2: 100175981, 100180840, 100184455, 100187050, 100187153, 113474129; phospholipase B1, membrane-associated: 100178828, 100182192; cytosolic phospholipase A2: 100176085, 100177702, 100183622, 100187239; calcium-independent phospholipase A2: 100181039.
- Arachidonate => Prostaglandin G2. Arachidonate + 2 Oxygen <=> Prostaglandin G2 (R01590, EC 1.14.99.1). Catalysed by prostaglandin-endoperoxide synthase 2: 100183010, 100183175.
- Prostaglandin G2 => Prostaglandin H2. Prostaglandin H2 + Acceptor + H2O <=> Prostaglandin G2 + Reduced acceptor (R00073, EC 1.14.99.1). Catalysed by prostaglandin-endoperoxide synthase 2: 100183010, 100183175.
- Prostaglandin H2 <=> Prostaglandin E2 (R02265, EC 5.3.99.3). Catalysed by microsomal prostaglandin-E synthase 2: 100175706; cytosolic prostaglandin-E synthase: 100184120.
- (5Z,13E)-11alpha-Hydroxy-9,15-dioxoprost-5,13-dienoate => (5Z)-11alpha-Hydroxy-9,15-dioxoprostanoate. (5Z)-11alpha-Hydroxy-9,15-dioxoprostanoate + NAD+ <=> (5Z,13E)-11alpha-Hydroxy-9,15-dioxoprost-5,13-dienoate + NADH + H+ (R04556, EC 1.3.1.48). Catalysed by prostaglandin reductase 3: 100178798; prostaglandin reductase 1: 100179413, 100182376; prostaglandin reductase 2: 100183016.
- (5Z,13E)-11alpha-Hydroxy-9,15-dioxoprost-5,13-dienoate => (5Z)-11alpha-Hydroxy-9,15-dioxoprostanoate. (5Z)-11alpha-Hydroxy-9,15-dioxoprostanoate + NADP+ <=> (5Z,13E)-11alpha-Hydroxy-9,15-dioxoprost-5,13-dienoate + NADPH + H+ (R04557, EC 1.3.1.48). Catalysed by prostaglandin reductase 3: 100178798; prostaglandin reductase 1: 100179413, 100182376; prostaglandin reductase 2: 100183016.
- Prostaglandin E2 => Prostaglandin F2alpha. Prostaglandin F2alpha + NADP+ <=> Prostaglandin E2 + NADPH + H+ (R02581, EC 1.1.1.184, 1.1.1.189). Catalysed by carbonyl reductase 1: 100182286.
- Prostaglandin H2 <=> Prostaglandin D2 (R02266, EC 5.3.99.2). Catalysed by prostaglandin-H2 D-isomerase / glutathione transferase: 100176750, 100177239, 100182061, 100184425, 100186966, 494427.
- Prostaglandin H2 => Prostaglandin F2alpha. Thioredoxin + Prostaglandin H2 <=> Thioredoxin disulfide + Prostaglandin F2alpha (R09506, EC 1.11.1.20). Catalysed by prostamide/prostaglandin F2alpha synthase: 100184332.
- 15(S)-HPETE => (15S)-15-Hydroxy-5,8,11-cis-13-trans-eicosatetraenoate. 2 Glutathione + 15(S)-HPETE <=> Glutathione disulfide + (15S)-15-Hydroxy-5,8,11-cis-13-trans-eicosatetraenoate + H2O (R07035, EC 1.11.1.12). Catalysed by phospholipid-hydroperoxide glutathione peroxidase: gpx_e (100175675).
- Arachidonate => 5(S)-HPETE. Arachidonate + Oxygen <=> 5(S)-HPETE (R01595, EC 1.13.11.34). Catalysed by arachidonate 5-lipoxygenase: 100176198, 100176411, 100176744, 100178151, 100178342, 100178563, 100179479.
- 5(S)-HPETE => Leukotriene A4. 5(S)-HPETE <=> Leukotriene A4 + H2O (R03058, EC 1.13.11.34). Catalysed by arachidonate 5-lipoxygenase: 100176198, 100176411, 100176744, 100178151, 100178342, 100178563, 100179479.
- Leukotriene A4 => Leukotriene B4. Leukotriene A4 + H2O <=> Leukotriene B4 (R03057, EC 3.3.2.6). Catalysed by leukotriene-A4 hydrolase: 100176354.
- Leukotriene B4 => 12-Keto-leukotriene B4. Leukotriene B4 + NAD+ <=> 12-Keto-leukotriene B4 + H+ + NADH (R03863, EC 1.3.1.48). Catalysed by prostaglandin reductase 3: 100178798; prostaglandin reductase 1: 100179413, 100182376; prostaglandin reductase 2: 100183016.
- Leukotriene B4 => 12-Keto-leukotriene B4. Leukotriene B4 + NADP+ <=> 12-Keto-leukotriene B4 + H+ + NADPH (R03864, EC 1.3.1.48). Catalysed by prostaglandin reductase 3: 100178798; prostaglandin reductase 1: 100179413, 100182376; prostaglandin reductase 2: 100183016.
- Leukotriene C4 => Leukotriene D4. Leukotriene C4 + H2O <=> Leukotriene D4 + L-Glutamate (R09875, EC 3.4.19.14). Catalysed by gamma-glutamyltranspeptidase / glutathione hydrolase / leukotriene-C4 hydrolase: 100181985, 100182976, 100186107.
- 5(S)-HPETE => 5(S)-HETE. 2 Glutathione + 5(S)-HPETE <=> Glutathione disulfide + 5(S)-HETE + H2O (R07034, EC 1.11.1.12). Catalysed by phospholipid-hydroperoxide glutathione peroxidase: gpx_e.
- 12(S)-HPETE => 12(S)-HETE. 2 Glutathione + 12(S)-HPETE <=> Glutathione disulfide + 12(S)-HETE + H2O (R13043, EC 1.11.1.12). Catalysed by phospholipid-hydroperoxide glutathione peroxidase: gpx_e.
- 14,15-EET => 14,15-DHET. 14,15-EET + H2O <=> 14,15-DHET (R07108, EC 3.3.2.10). Catalysed by soluble epoxide hydrolase / lipid-phosphate phosphatase: 113474027.
- 11,12-EET => 11,12-DHET. 11,12-EET + H2O <=> 11,12-DHET (R07109, EC 3.3.2.10). Catalysed by soluble epoxide hydrolase / lipid-phosphate phosphatase: 113474027.
- 8,9-EET => 8,9-DHET. 8,9-EET + H2O <=> 8,9-DHET (R07110, EC 3.3.2.10). Catalysed by soluble epoxide hydrolase / lipid-phosphate phosphatase: 113474027.
- 5,6-EET => 5,6-DHET. 5,6-EET + H2O <=> 5,6-DHET (R07111, EC 3.3.2.10). Catalysed by soluble epoxide hydrolase / lipid-phosphate phosphatase: 113474027.

Name of this pathway: Arachidonic acid metabolism - Ciona intestinalis (yellow sea squirt)
KEGG pathway cin00590
Class: Metabolism > Lipid metabolism
